Glycine biosynthesis in Chryseolinea serpens

Class: Amino-acid biosynthesis. Proteins placed by automatic annotation (unreviewed entries).

Sub-pathway: glycine from L-serine
Step 1 of 1: glycine hydroxymethyltransferase (EC 2.1.2.1). Genes: glyA (SAMN04488109_6568, A0A1M5XIF1)
  (6R)-5,10-methylene-5,6,7,8-tetrahydrofolate + glycine + H2O = (6S)-5,6,7,8-tetrahydrofolate + L-serine [RHEA:15481]
